Organism: Vanilla planifolia
Source: MapMan bin assignment (PLAZA 5.0)

Genes assigned to this bin (2):
- HPP92_004405
- HPP92_027811

MapMan bin: Vesicle trafficking > post-Golgi trafficking > target membrane fusion > membrane fusion complexes > Qa-type SNARE components > SYP8-group component
Identifier: 22.3.5.1.1.5
Parent bin: Vesicle trafficking > post-Golgi trafficking > target membrane fusion > membrane fusion complexes > Qa-type SNARE components
